EMBL GEMs Mycoplasma agalactiae PG2: Glycolysis / Gluconeogenesis
Organism: Mycoplasma agalactiae PG2
18 reactions and 17 genes.
The model file names no subsystems; reactions are grouped by the subsystem or pathway that their identifiers have in BiGG, VMH, KEGG or MetaCyc, so a group may be only a fragment of its pathway.

reaction | equation | compartment | EC | gene rule | PMID
Alcohol dehydrogenase (ethanol, NADP) | Ethanol + Nicotinamide adenine dinucleotide phosphate ⇌ Acetaldehyde + H+ + Nicotinamide adenine dinucleotide phosphate - reduced | cytosol | 1.1.1.1, 1.1.1.184, 1.1.1.2 | WP_011949450.1 | -
Enolase | D-Glycerate 2-phosphate ⇌ H2O + Phosphoenolpyruvate | cytosol | 4.2.1.11 | eno [WP_011949494_1] | -
Pyruvate kinase | ADP + H+ + Phosphoenolpyruvate → ATP + Pyruvate | cytosol | 2.7.1.40 | pyk [WP_011949324_1] | -
L-lactate dehydrogenase | L-Lactate + Nicotinamide adenine dinucleotide ⇌ H+ + Nicotinamide adenine dinucleotide - reduced + Pyruvate | cytosol | 1.1.1.27 | MAG_RS02485 [WP_011949656_1] | -
Pyruvate dehydrogenase | Coenzyme A + Nicotinamide adenine dinucleotide + Pyruvate → Acetyl-CoA + CO2 + Nicotinamide adenine dinucleotide - reduced | cytosol | 2.3.1.12 | (MAG_RS00500 [WP_011949275_1] and MAG_RS00510 [WP_011949276_1] and lpdA [WP_011949277_1]) or (MAG_RS00495 [WP_011949274_1] and MAG_RS00500 [WP_011949275_1] and MAG_RS00510 [WP_011949276_1] and lpdA [WP_011949277_1]) | -
Glycine-cleavage complex | Nicotinamide adenine dinucleotide + Dihydrolipolprotein → H+ + Nicotinamide adenine dinucleotide - reduced + Lipoylprotein | cytosol | 1.8.1.4 | lpdA [WP_011949277_1] | -
Phosphoglycerate mutase | D-Glycerate 2-phosphate ⇌ 3-Phospho-D-glycerate | cytosol | 5.4.2.12 | gpmI [WP_011949842_1] | -
Phosphoglycerate kinase | 3-Phospho-D-glycerate + ATP ⇌ 3-Phospho-D-glyceroyl phosphate + ADP | cytosol | 2.7.2.3 | tpiA [WP_011949680_1] or MAG_RS02990 [WP_011949744_1] | -
Glyceraldehyde-3-phosphate dehydrogenase | Glyceraldehyde 3-phosphate + Nicotinamide adenine dinucleotide + Phosphate ⇌ 3-Phospho-D-glyceroyl phosphate + H+ + Nicotinamide adenine dinucleotide - reduced | cytosol | 1.2.1.59 | gap [WP_011949237_1] | -
Fructose-bisphosphate aldolase | D-Fructose 1,6-bisphosphate ⇌ Dihydroxyacetone phosphate + Glyceraldehyde 3-phosphate | cytosol | 4.1.2.13 | fba [WP_011949259_1] | -
Triose-phosphate isomerase | Dihydroxyacetone phosphate ⇌ Glyceraldehyde 3-phosphate | cytosol | 5.3.1.1 | tpiA [WP_011949680_1] | -
Glucose-6-phosphate phosphatase | D-Glucose 6-phosphate + H2O → D-Glucose + Phosphate | cytosol | 3.1.3.9 | MAG_RS02215 [WP_011949605_1] or MAG_RS03505 [WP_011949843_1] | -
Hexokinase (D-glucose:ATP) | ATP + D-Glucose → ADP + D-Glucose 6-phosphate + H+ | cytosol | 2.7.1.2 | - | -
Glucose-6-phosphate isomerase | D-Glucose 6-phosphate ⇌ D-Fructose 6-phosphate | cytosol | 5.3.1.9 | MAG_RS01650 [WP_011949491_1] | -
Phosphofructokinase | ATP + D-Fructose 6-phosphate → ADP + D-Fructose 1,6-bisphosphate + H+ | cytosol | 2.7.1.11 | - | -
Glycogen phosphorylase | Glycogen + Phosphate → D-Glucose 1-phosphate | cytosol | - | - | -
Glucose-1-phosphate adenylyltransferase | ATP + D-Glucose 1-phosphate + H+ → ADPglucose + Diphosphate | cytosol | 2.7.7.27 | MAG_RS02330 [WP_011949627_1] | -
Glycogen synthase (ADPGlc) | ADPglucose → ADP + Glycogen + H+ | cytosol | 2.4.1.21 | - | -